Path2Models BMID000000141151: Isoquinoline alkaloid biosynthesis
Organism: Hodgkinia cicadicola (strain Dsem)
2 reactions and 1 gene.
The model assigns no subsystems; reactions are grouped by the KEGG pathway of their KEGG reaction, so a group may be only a fragment of its pathway. Arrows are two-way because the pipeline did not curate directions.

1. L-tyrosine:2-oxoglutarate aminotransferase (MNXR32524_i), EC 2.6.1.1, 2.6.1.5, 2.6.1.57, 2.6.1.9
   2-oxoglutarate + L-tyrosine zwitterion ⇌ 3-(4-hydroxyphenyl)pyruvate + L-glutamate  (intracellular)
   Genes: HCDSEM_158

2. L-Tyrosine:oxygen oxidoreductase (deaminating) (MNXR14134_i), EC 1.4.3.2
   H(+) + H2O + dioxygen + L-tyrosine zwitterion ⇌ H(+) + NH4(+) + 3-(4-hydroxyphenyl)pyruvate + hydrogen peroxide  (intracellular)
   Genes: HCDSEM_158